Oxidative phosphorylation - Burkholderia seminalis
KEGG pathway bsem00190
Organism: Burkholderia seminalis (Prokaryotes > Bacteria > Betaproteobacteria > Burkholderia)
The steps and any description are KEGG's general ones. This genome's genes are matched to them by orthology.
Class: Metabolism > Energy metabolism

[Reactions]
  Succinate + Quinone => Fumarate + Hydroquinone. Quinone + Succinate <=> Hydroquinone + Fumarate (R02164, EC 1.3.5.1). Catalysed by succinate dehydrogenase flavoprotein subunit: WJ12_25085; succinate dehydrogenase iron-sulfur subunit: sdhB (WJ12_25090), sdhB (WJ12_16835); succinate dehydrogenase cytochrome b subunit: WJ12_25075; succinate dehydrogenase membrane anchor subunit: WJ12_25080.
  Ubiquinone + NADH + H+ => Ubiquinol + NAD+. Ubiquinone + NADH + H+ + 4 H+ <=> Ubiquinol + NAD+ + 4 H+ (R11945, EC 7.1.1.2). Catalysed by NADH-quinone oxidoreductase subunit A: WJ12_11390; NADH-quinone oxidoreductase subunit B: WJ12_11385; NADH-quinone oxidoreductase subunit C: WJ12_11380; NADH-quinone oxidoreductase subunit D: WJ12_11375; NADH-quinone oxidoreductase subunit E: WJ12_11370; NADH-quinone oxidoreductase subunit F: WJ12_11365; NADH-quinone oxidoreductase subunit G: WJ12_11360; NADH-quinone oxidoreductase subunit H: WJ12_11355; NADH-quinone oxidoreductase subunit I: WJ12_11350; NADH-quinone oxidoreductase subunit J: WJ12_11345; NADH-quinone oxidoreductase subunit K: WJ12_11340; NADH-quinone oxidoreductase subunit L: WJ12_11335; NADH-quinone oxidoreductase subunit M: WJ12_10450, WJ12_11330; NADH-quinone oxidoreductase subunit N: WJ12_11325.

[Other genes on the map]
  WJ12_24730: pyridine nucleotide-disulfide oxidoreductase [K03885; EC 1.6.5.9]
  WJ12_21305: pyridine nucleotide-disulfide oxidoreductase [K03885; EC 1.6.5.9]
  WJ12_29600: pyridine nucleotide-disulfide oxidoreductase [K03885; EC 1.6.5.9]
  WJ12_01890: ubiquinol-cytochrome c reductase iron-sulfur subunit [K00411; EC 7.1.1.8]
  WJ12_01895: cytochrome B [K00412]
  WJ12_01900: cytochrome C [K00413]
  WJ12_14255: protoheme IX farnesyltransferase [K02257; EC 2.5.1.141]
  WJ12_10430: cytochrome o ubiquinol oxidase subunit IV [K02300]
  WJ12_14280: MFS transporter [K02276; EC 7.1.1.9]
  WJ12_14300: cytochrome oxidase subunit I [K02274; EC 7.1.1.9]
  WJ12_16725: cytochrome B [K15408; EC 7.1.1.9]
  WJ12_16720: hypothetical protein [K02275; EC 7.1.1.9]
  WJ12_14305: cytochrome-c oxidase [K02275; EC 7.1.1.9]
  WJ12_14290: cytochrome C oxidase assembly protein [K02258]
  WJ12_14260: cytochrome C oxidase subunit I [K02259; EC 1.17.99.9]
  WJ12_10435: hypothetical protein [K02299]
  WJ12_10440: cytochrome ubiquinol oxidase subunit I [K02298; EC 7.1.1.3]
  WJ12_10445: cytochrome ubiquinol oxidase subunit II [K02297; EC 7.1.1.3]
  WJ12_33270: hypothetical protein [K00425; EC 7.1.1.7]
  WJ12_17310: hypothetical protein [K00425; EC 7.1.1.7]
  WJ12_14155: cytochrome d terminal oxidase subunit 1 [K00425; EC 7.1.1.7]
  WJ12_33275: ubiquinol oxidase subunit II [K00426; EC 7.1.1.7]
  WJ12_17305: ubiquinol oxidase subunit II [K00426; EC 7.1.1.7]
  WJ12_14160: cytochrome d ubiquinol oxidase subunit 2 [K00426; EC 7.1.1.7]
  WJ12_14165: cyd operon protein YbgT [K00424; EC 7.1.1.7]
  WJ12_01115: cytochrome C [K08738]
  WJ12_12385: cytochrome C [K08738]
  WJ12_16145: cytochrome C [K08738]
  WJ12_00550: ATP synthase subunit alpha [K02111; EC 7.1.2.2, 7.2.2.1]
  WJ12_00560: ATP synthase subunit beta [K02112; EC 7.1.2.2, 7.2.2.1]
  WJ12_16465: ATP synthase F1 subunit gamma [K02115]
  WJ12_00555: ATP F0F1 synthase subunit gamma [K02115]
  WJ12_00545: ATP synthase F0F1 subunit delta [K02113]
  WJ12_16470: ATP synthase subunit epsilon [K02114]
  WJ12_00565: ATP synthase F0F1 subunit epsilon [K02114]
  WJ12_00530: ATP synthase F0F1 subunit A [K02108]
  WJ12_00540: ATP synthase subunit B [K02109]
  WJ12_00535: ATP synthase F0F1 subunit C [K02110]
  WJ12_12155: inorganic pyrophosphatase [K01507; EC 3.6.1.1]
  WJ12_06420: polyphosphate kinase [K00937; EC 2.7.4.1]
  WJ12_26425: polyphosphate kinase [K22468; EC 2.7.4.34]

[Modules complete in this genome]
  Cytochrome bd ubiquinol oxidase (M00153)
  NADH:quinone oxidoreductase, prokaryotes (M00144)
  Succinate dehydrogenase, prokaryotes (M00149)
  Cytochrome bc1 complex respiratory unit (M00151)
  Cytochrome c oxidase, prokaryotes (M00155)
  Cytochrome o ubiquinol oxidase (M00417)
  F-type ATPase, prokaryotes and chloroplasts (M00157)
